A KEGG organism pathway
Organism: Brevundimonas mediterranea (Prokaryotes > Bacteria > Alphaproteobacteria > Brevundimonas)
The steps and any description are KEGG's general ones. This genome's genes are matched to them by orthology.

[Reactions]
- D-Arginine => 5-Guanidino-2-oxopentanoate. D-Arginine + Acceptor + H2O <=> 5-Guanidino-2-oxopentanoate + Ammonia + Reduced acceptor (R11018, EC 1.4.99.6). Catalysed by D-arginine dehydrogenase: GYM46_14220.
- D-Ornithine <=> 5-Amino-2-oxopentanoic acid. D-Ornithine + 2-Oxo acid <=> 5-Amino-2-oxopentanoic acid + D-Amino acid (R02459, EC 2.6.1.21). Catalysed by D-alanine transaminase: GYM46_16440.
- D-Arginine <=> 5-Guanidino-2-oxopentanoate. D-Arginine + 2-Oxo acid <=> 5-Guanidino-2-oxopentanoate + D-Amino acid (R02924, EC 2.6.1.21). Catalysed by D-alanine transaminase: GYM46_16440.
- L-Alanine <=> D-Alanine (R00401, EC 5.1.1.1). Catalysed by alanine racemase: alr (GYM46_00250).
- D-Alanine <=> Pyruvate. D-Alanine + 2-Oxoglutarate <=> Pyruvate + D-Glutamate (R01148, EC 2.6.1.21). Catalysed by D-alanine transaminase: GYM46_16440.
- D-Alanine => D-Alanyl-D-alanine. ATP + 2 D-Alanine <=> ADP + Orthophosphate + D-Alanyl-D-alanine (R01150, EC 6.3.2.4). Catalysed by D-alanine-D-alanine ligase: GYM46_11700.
- D-Alanine <=> Pyruvate. D-Amino acid + Pyruvate <=> 2-Oxo acid + D-Alanine (R01344, EC 2.6.1.21). Catalysed by D-alanine transaminase: GYM46_16440.
- D-Glutamine => D-Glutamate. D-Glutamine + H2O <=> D-Glutamate + Ammonia (R01579, EC 3.5.1.2). Catalysed by phosphoribosylformylglycinamidine synthase subunit PurQ / glutaminase: purQ (GYM46_03500).
- D-Glutamate => UDP-N-acetylmuramoyl-L-alanyl-D-glutamate. ATP + UDP-N-acetylmuramoyl-L-alanine + D-Glutamate <=> ADP + Orthophosphate + UDP-N-acetylmuramoyl-L-alanyl-D-glutamate (R02783, EC 6.3.2.9). Catalysed by UDP-N-acetylmuramoylalanine--D-glutamate ligase: GYM46_12165.
- L-Glutamate <=> D-Glutamate (R00260, EC 5.1.1.3). Catalysed by glutamate racemase: GYM46_09705.
- D-Phenylalanine <=> Phenylpyruvate. D-Phenylalanine + 2-Oxoglutarate <=> Phenylpyruvate + D-Glutamate (R01582, EC 2.6.1.21). Catalysed by D-alanine transaminase: GYM46_16440.
- LL-2,6-Diaminoheptanedioate <=> meso-2,6-Diaminoheptanedioate (R02735, EC 5.1.1.7). Catalysed by diaminopimelate epimerase: GYM46_07300.
- meso-2,6-Diaminoheptanedioate => L-Lysine. meso-2,6-Diaminoheptanedioate <=> L-Lysine + CO2 (R00451, EC 4.1.1.20). Catalysed by diaminopimelate decarboxylase: lysA (GYM46_09690).
- D-Lysine => 6-Amino-2-oxohexanoate. D-Lysine + 2-Oxo acid <=> 6-Amino-2-oxohexanoate + D-Amino acid (R02851, EC 2.6.1.21). Catalysed by D-alanine transaminase: GYM46_16440.

This pathway is D-Amino acid metabolism - Brevundimonas mediterranea.
KEGG pathway bmed00470
Class: Metabolism > Metabolism of other amino acids
